Organism: Aurantimonas aggregata. Proteins placed by automatic annotation (unreviewed entries).

Sub-pathway: L-glutamate from L-proline
Step 2 of 2: L-glutamate gamma-semialdehyde dehydrogenase (EC 1.2.1.88); proline dehydrogenase (EC 1.5.5.2). Genes: putA (GTW51_03110, A0A6L9MCX7)
  L-glutamate 5-semialdehyde + NAD(+) + H2O = L-glutamate + NADH + 2 H(+) [RHEA:30235]
  L-proline + a quinone = (S)-1-pyrroline-5-carboxylate + a quinol + H(+) [RHEA:23784]

Pathway: L-proline degradation into L-glutamate (amino-acid degradation) in Aurantimonas aggregata.
